Organism: Paraburkholderia monticola. Proteins placed by automatic annotation (unreviewed entries).

Member: ethanolamine ammonia-lyase (EC 4.3.1.7). Genes: eutC (CI15_06500, A0A149PXL9), eutB (CI15_06495, A0A149PXN1)
  ethanolamine = acetaldehyde + NH4(+) [RHEA:15313]

Pathway: ethanolamine degradation (amine and polyamine degradation) in Paraburkholderia monticola.
